Pyruvate oxidation in Candidatus Thioglobus NP1

Genome GCF_003326015.1 (Gammaproteobacteria); 4 of 10 orthologous groups present.

- AcoB, Pyruvate/2-oxoglutarate/acetoin dehydrogenase complex, dehydrogenase (E1) component, beta subunit (COG0022; EC 1.2.4.1): CRN91_RS08495 (WP_114116000.1, 339 aa)
  N(6)-[(R)-lipoyl]-L-lysyl-[protein] + pyruvate + H(+) = N(6)-[(R)-S(8)-acetyldihydrolipoyl]-L-lysyl-[protein] + CO2
- AceF, Pyruvate/2-oxoglutarate dehydrogenase complex, dihydrolipoamide acyltransferase (E2) component (COG0508; EC 2.3.1.12): CRN91_RS02695 (WP_114114911.1, 412 aa), CRN91_RS04700 (WP_114115286.1, 375 aa)
  N(6)-[(R)-dihydrolipoyl]-L-lysyl-[protein] + acetyl-CoA = N(6)-[(R)-S(8)-acetyldihydrolipoyl]-L-lysyl-[protein] + CoA
- AcoA, TPP-dependent pyruvate or acetoin dehydrogenase subunit alpha (COG1071; EC 1.2.4.1): CRN91_RS08500 (WP_254424939.1, 326 aa)
  N(6)-[(R)-lipoyl]-L-lysyl-[protein] + pyruvate + H(+) = N(6)-[(R)-S(8)-acetyldihydrolipoyl]-L-lysyl-[protein] + CO2
- AceE, Pyruvate dehydrogenase complex, dehydrogenase (E1) component (COG2609; EC 1.2.4.1): CRN91_RS06625 (WP_114115649.1, 883 aa)
  N(6)-[(R)-lipoyl]-L-lysyl-[protein] + pyruvate + H(+) = N(6)-[(R)-S(8)-acetyldihydrolipoyl]-L-lysyl-[protein] + CO2
Not found in this genome: PorA (COG0674), PorB (COG1013), PorG (COG1014), PorD (COG1144), PflD (COG1882), PDC1 (COG3961)
